Organism: Aminomonas paucivorans DSM 12260. Proteins placed by automatic annotation (unreviewed entries).

Sub-pathway: L-proline from L-glutamate 5-semialdehyde
Step 1 of 1: pyrroline-5-carboxylate reductase (EC 1.5.1.2). Genes: proC (Apau_0956, E3CWD1)
  L-proline + NADP(+) = (S)-1-pyrroline-5-carboxylate + NADPH + 2 H(+) [RHEA:14109]
  L-proline + NAD(+) = (S)-1-pyrroline-5-carboxylate + NADH + 2 H(+) [RHEA:14105]

Not placed at a step:
Other members. Genes: Apau_0045 (E3CVC9)

Pathway: L-proline biosynthesis (amino-acid biosynthesis) in Aminomonas paucivorans DSM 12260.
